Organism: Rattus norvegicus (translated from human by orthology)
Evidence: text mining, prediction, high-throughput screens or automatic expansion of pathway diagrams; not curated as such by hand

Text-mined or predicted regulation:
Transcription factors without a cited paper, each regulates transcription of [this gene product]: A0A8I5ZMQ8, Ets1, Fos, Foxa1, Gata3, Spi1, Tfap2c [PAZAR, DoRothEA confidence D]; A6HTZ6, Nfya, Nfyb [ENCODE-proximal]; A6IYS9, A6KIC0, Gata1, Hbp1, Tgif2 [ReMap, DoRothEA confidence D]

Target: Edem3
Identifier: D4AB70